# Cellular respiration > tricarboxylic acid cycle > mitochondrial NAD-dependent malate dehydrogenase

Organism: Dioscorea dumetorum
Source: MapMan bin assignment (PLAZA 5.0)

Genes assigned to this bin (1):
- DDU613G0274

Identifier: 2.3.8
Parent bin: Cellular respiration > tricarboxylic acid cycle
